(R)-pantothenate biosynthesis in Bradyrhizobium diazoefficiens USDA 110

Class: Cofactor biosynthesis. Proteins placed by automatic annotation (unreviewed entries).

Sub-pathway: (R)-pantoate from 3-methyl-2-oxobutanoate
Step 2 of 2: 2-dehydropantoate 2-reductase (EC 1.1.1.169). Genes: bll6396 (Q89GE9), bll4604 (Q89LE0), bll3147 (Q89QI1), blr0589 (Q89WT9), bll0134 (Q89Y21), blr0117 (Q89Y38)
  (R)-pantoate + NADP(+) = 2-dehydropantoate + NADPH + H(+) [RHEA:16233]

Sub-pathway: (R)-pantothenate from (R)-pantoate and beta-alanine
Step 1 of 1: pantoate--beta-alanine ligase (AMP-forming) (EC 6.3.2.1). Genes: blr1852 (H7C6N3)
  (R)-pantoate + beta-alanine + ATP = (R)-pantothenate + AMP + diphosphate + H(+) [RHEA:10912]
